One subsystem of EMBL GEMs Sphingopyxis macrogoltabida 203, a genome-scale metabolic model of Sphingopyxis macrogoltabida 203: 51 reactions and 40 genes.
The model file names no subsystems; reactions are grouped by the subsystem or pathway that their identifiers have in BiGG, VMH, KEGG or MetaCyc, so a group may be only a fragment of its pathway.

1. 2 Phosphoglycolate transport inout via proton symport
   H+ [extracellular space] + 2-Phosphoglycolate [extracellular space] ⇌ 2-Phosphoglycolate [cytosol] + H+ [cytosol]

2. 6 Phospho D gluconate transport inout via proton symport
   H+ [extracellular space] + 6-Phospho-D-gluconate [extracellular space] ⇌ 6-Phospho-D-gluconate [cytosol] + H+ [cytosol]

3. Adenosine transport in via proton symport
   Adenosine [extracellular space] + H+ [extracellular space] → Adenosine [cytosol] + H+ [cytosol]
   Genes: WP_054731932.1

4. L-arabinose transport via proton symport
   L-Arabinose [extracellular space] + H+ [extracellular space] ⇌ L-Arabinose [cytosol] + H+ [cytosol]
   Genes: WP_054731516.1

5. L aspartate reversible transport via proton symport
   L-Aspartate [extracellular space] + H+ [extracellular space] ⇌ L-Aspartate [cytosol] + H+ [cytosol]
   Genes: WP_054724904.1

6. R R  butanediol transport
   R R 2 3 Butanediol [cytosol] ⇌ R R 2 3 Butanediol [extracellular space]

7. Calcium transport inout via proton antiporter
   Calcium [cytosol] + H+ [extracellular space] ⇌ H+ [cytosol] + Calcium [extracellular space]
   Genes: WP_054723980.1

8. Cadmium transport out via ABC system, EC 3.6.3.46
   ATP [cytosol] + Cadmium [cytosol] + H2O [cytosol] → ADP [cytosol] + H+ [cytosol] + Phosphate [cytosol] + Cadmium [extracellular space]
   Genes: WP_054731786.1

9. Oligo-cellulose (6) transport via ABC system
   ATP [cytosol] + H2O [cytosol] + Cellulose (n=6 repeating units) [extracellular space] → ADP [cytosol] + H+ [cytosol] + Phosphate [cytosol] + Cellulose (n=6 repeating units) [cytosol]

10. Choline sulfate transport in via ABC system
   ATP [cytosol] + H2O [cytosol] + Choline sulfate [extracellular space] → ADP [cytosol] + H+ [cytosol] + Phosphate [cytosol] + Choline sulfate [cytosol]

11. Citrate transport in via Ni complex
   Citrate [extracellular space] + H+ [extracellular space] + Nickel [extracellular space] → Citrate [cytosol] + H+ [cytosol] + Nickel [cytosol]

12. Citrate transport in via Zn complex
   Citrate [extracellular space] + H+ [extracellular space] + Zinc [extracellular space] → Citrate [cytosol] + H+ [cytosol] + Zinc [cytosol]

13. Cobalt (Co+2) transport via diffusion (extracellular to cytoplasm)
   Co2+ [cytosol] ⇌ Co2+ [extracellular space]
   Genes: WP_054731092.1

14. Cytidine transport in via proton symport
   Cytidine [extracellular space] + H+ [extracellular space] → Cytidine [cytosol] + H+ [cytosol]
   Genes: WP_054731932.1

15. D-alanine transport via proton symport
   D-Alanine [extracellular space] + H+ [extracellular space] ⇌ D-Alanine [cytosol] + H+ [cytosol]
   Genes: WP_054724022.1

16. D-serine transport via proton symport
   H+ [extracellular space] + D-Serine [extracellular space] ⇌ H+ [cytosol] + D-Serine [cytosol]
   Genes: WP_054724022.1

17. Iron (II) transport via ABC system
   ATP [cytosol] + H2O [cytosol] + Fe2+ [extracellular space] → ADP [cytosol] + Fe2+ [cytosol] + H+ [cytosol] + Phosphate [cytosol]
   Genes: WP_054724267.1 or WP_054732239.1

18. D-fructose transport via PEP:Pyr PTS
   Phosphoenolpyruvate [cytosol] + D-Fructose [extracellular space] → D-Fructose 1-phosphate [cytosol] + Pyruvate [cytosol]
   Genes: WP_054589673.1

19. D galactose transport in via proton symport
   D-Galactose [extracellular space] + H+ [extracellular space] → D-Galactose [cytosol] + H+ [cytosol]
   Genes: WP_054729735.1

20. D-galacturonate transport via proton symport, reversible
   D-Galacturonate [extracellular space] + H+ [extracellular space] ⇌ D-Galacturonate [cytosol] + H+ [cytosol]
   Genes: WP_054731977.1

21. D-glucuronate transport via proton symport, reversible
   D-Glucuronate [extracellular space] + H+ [extracellular space] ⇌ D-Glucuronate [cytosol] + H+ [cytosol]
   Genes: WP_054731977.1

22. Glucan transport via ATP transporter
   ATP [cytosol] + H2O [cytosol] + Beta-1,3/1,4-glucan (Barley, n=6, Glc beta1->3,4 Glc) [extracellular space] → ADP [cytosol] + H+ [cytosol] + Phosphate [cytosol] + Beta-1,3/1,4-glucan (Barley, n=6, Glc beta1->3,4 Glc) [cytosol]

23. Glucan transport via ATP transporter
   ATP [cytosol] + H2O [cytosol] + Beta-1,3/1,4-glucan (Barley, n=4, Glc beta1->3,4 Glc) [extracellular space] → ADP [cytosol] + H+ [cytosol] + Phosphate [cytosol] + Beta-1,3/1,4-glucan (Barley, n=4, Glc beta1->3,4 Glc) [cytosol]

24. L glutamate transport via proton symport  reversible
   L-Glutamate [extracellular space] + H+ [extracellular space] ⇌ L-Glutamate [cytosol] + H+ [cytosol]
   Genes: WP_054724904.1 or WP_054732766.1

25. Na+/glutamate symport
   L-Glutamate [extracellular space] + Sodium [extracellular space] → L-Glutamate [cytosol] + Sodium [cytosol]
   Genes: WP_054724904.1

26. Glycerol 3 phosphate transport in via proton symport
   Glycerol 3-phosphate [extracellular space] + H+ [extracellular space] → Glycerol 3-phosphate [cytosol] + H+ [cytosol]
   Genes: WP_054728276.1

27. Glycine transport via ABC system
   ATP [cytosol] + H2O [cytosol] + Glycine [periplasm] → ADP [cytosol] + Glycine [cytosol] + H+ [cytosol] + Phosphate [cytosol]
   Genes: WP_054731751.1 and WP_054731754.1 and WP_082395999.1

28. Glycine betaine transport via proton symport, reversible
   Glycine betaine [extracellular space] + H+ [extracellular space] ⇌ Glycine betaine [cytosol] + H+ [cytosol]
   Genes: WP_082395562.1

29. Glycerol-3-phosphate : phosphate antiporter
   Phosphate [cytosol] + Glycerol 3-phosphate [extracellular space] → Glycerol 3-phosphate [cytosol] + Phosphate [extracellular space]
   Genes: WP_054728276.1

30. Potassium transport via uniport (facilitated diffusion)
   Potassium [extracellular space] → Potassium [cytosol]
   Genes: WP_054725249.1

31. Laminoribiose transport via ABC-transporter
   ATP [cytosol] + H2O [cytosol] + Laminaribiose [extracellular space] → ADP [cytosol] + H+ [cytosol] + Phosphate [cytosol] + Laminaribiose [cytosol]

32. Magnesium transport in/out via permease (no H+)
   Magnesium [extracellular space] → Magnesium [cytosol]
   Genes: WP_054731092.1 or WP_082395490.1

33. Manganese transport in via proton symport
   H+ [extracellular space] + Mn2+ [extracellular space] → H+ [cytosol] + Mn2+ [cytosol]
   Genes: WP_054731558.1

34. Sodium proton antiporter (H:NA is 2)
   Sodium [cytosol] + 2 H+ [extracellular space] → 2 H+ [cytosol] + Sodium [extracellular space]
   Genes: WP_054728229.1 or WP_054731290.1

35. Nitrate transport in via proton symport
   H+ [extracellular space] + Nitrate [extracellular space] → H+ [cytosol] + Nitrate [cytosol]
   Genes: WP_054727683.1

36. Octadecanoate transport via proton symport
   H+ [periplasm] + Octadecanoate (n-C18:0) [periplasm] → H+ [cytosol] + Octadecanoate (n-C18:0) [cytosol]
   Genes: WP_081997337.1

37. Octadecenoate transport via proton symport
   H+ [periplasm] + Octadecenoate (n-C18:1) [periplasm] → H+ [cytosol] + Octadecenoate (n-C18:1) [cytosol]
   Genes: WP_081997337.1

38. Pdima translocase
   Phthiocerol dimycocerosate A (Mtb) [cytosol] → Phthiocerol dimycocerosate A (Mtb) [extracellular space]

39. Phosphate transport via ABC system, EC 3.6.3.27
   ATP [cytosol] + H2O [cytosol] + Phosphate [extracellular space] → ADP [cytosol] + H+ [cytosol] + 2 Phosphate [cytosol]
   Genes: WP_082395564.1 or (WP_054727569.1 and WP_054727571.1 and WP_082395563.1 and WP_082395564.1)

40. L serine reversible transport via proton symport
   H+ [extracellular space] + L-Serine [extracellular space] ⇌ H+ [cytosol] + L-Serine [cytosol]
   Genes: WP_054724022.1

41. SKMt2
   H+ [extracellular space] + Shikimate [extracellular space] ⇌ H+ [cytosol] + Shikimate [cytosol]
   Genes: WP_082395521.1

42. Sulfate transport in via proton symport
   H+ [extracellular space] + Sulfate [extracellular space] → H+ [cytosol] + Sulfate [cytosol]
   Genes: WP_054731570.1 or WP_082395365.1 or WP_082395439.1

43. Sulfur diffusion
   Sulfur [extracellular space] ⇌ Sulfur [cytosol]
   Genes: none (spontaneous)

44. Taurine transport via ABC system, EC 3.6.3.36
   ATP [cytosol] + H2O [cytosol] + Taurine [extracellular space] → ADP [cytosol] + H+ [cytosol] + Phosphate [cytosol] + Taurine [cytosol]
   Genes: WP_054724031.1 and WP_081997565.1 and WP_082395360.1

45. Thymidine transport in via proton symport
   H+ [extracellular space] + Thymidine [extracellular space] → H+ [cytosol] + Thymidine [cytosol]
   Genes: WP_054731932.1

46. Thymine transport inout via proton symport
   H+ [extracellular space] + Thymine [extracellular space] ⇌ H+ [cytosol] + Thymine [cytosol]

47. Trehalose  transport via ABC system
   ATP [cytosol] + H2O [cytosol] + Trehalose [extracellular space] → ADP [cytosol] + H+ [cytosol] + Phosphate [cytosol] + Trehalose [cytosol]

48. Urate permease
   H+ [extracellular space] + Urate [extracellular space] ⇌ H+ [cytosol] + Urate [cytosol]
   Genes: WP_054725569.1

49. Xanthine transport in via proton symport
   H+ [extracellular space] + Xanthine [extracellular space] → H+ [cytosol] + Xanthine [cytosol]
   Genes: WP_054725569.1

50. Copper transport via ABC system, EC 3.6.3.4
   ATP [cytosol] + H2O [cytosol] + Cu2+ [extracellular space] → ADP [cytosol] + Cu2+ [cytosol] + H+ [cytosol] + Phosphate [cytosol]
   Genes: WP_054731541.1

51. Copper export via ATPase, EC 3.6.3.4
   ATP [cytosol] + Cu2+ [cytosol] + H2O [cytosol] → ADP [cytosol] + H+ [cytosol] + Phosphate [cytosol] + Cu2+ [extracellular space]
   Genes: WP_054731541.1 or WP_054731764.1 or WP_054731766.1

Genes: WP_054731932.1, WP_054731516.1, WP_054724904.1, WP_054723980.1, WP_054731786.1, WP_054731092.1, WP_054731541.1, WP_054731764.1, WP_054731766.1, WP_054724022.1, WP_054724267.1, WP_054732239.1, WP_054589673.1, WP_054729735.1, WP_054731977.1, WP_054732766.1, WP_054728276.1, WP_054731751.1, WP_054731754.1, WP_082395999.1, WP_082395562.1, WP_054725249.1, WP_082395490.1, WP_054731558.1, WP_054728229.1, WP_054731290.1, WP_054727683.1, WP_081997337.1, WP_082395564.1, WP_054727569.1, WP_054727571.1, WP_082395563.1, WP_082395521.1, WP_054731570.1, WP_082395365.1, WP_082395439.1, WP_054724031.1, WP_081997565.1, WP_082395360.1, WP_054725569.1

Subsystem: Transport